Receptor: ATP6AP2
Organism: Equus caballus

Ligands in cell-cell communication lists:
1. REN: listed by ConnectomeDB2025; inferred from the human pair; PMID 12045255